Organism: Oceanisphaera avium. Proteins placed by automatic annotation (unreviewed entries).

Sub-pathway: L-threonine from L-aspartate
Step 1 of 5: aspartate kinase (EC 2.7.2.4). Genes: CBP12_02045 (A0A1Y0CW17)
  L-aspartate + ATP = 4-phospho-L-aspartate + ADP [RHEA:23776]
Step 1 of 5: aspartate kinase (EC 2.7.2.4); homoserine dehydrogenase (EC 1.1.1.3). Genes: CBP12_00395 (A0A1Y0CTY1), CBP12_11170 (A0A1Y0D0K6)
  L-aspartate + ATP = 4-phospho-L-aspartate + ADP [RHEA:23776]
  L-homoserine + NAD(+) = L-aspartate 4-semialdehyde + NADH + H(+) [RHEA:15757]
  L-homoserine + NADP(+) = L-aspartate 4-semialdehyde + NADPH + H(+) [RHEA:15761]
Step 2 of 5: aspartate-semialdehyde dehydrogenase (EC 1.2.1.11). Genes: asd (CBP12_13355, A0A1Y0D0A0)
  L-aspartate 4-semialdehyde + phosphate + NADP(+) = 4-phospho-L-aspartate + NADPH + H(+) [RHEA:24284]
Step 4 of 5: homoserine kinase (EC 2.7.1.39). Genes: thrB (CBP12_00400, A0A1Y0CTX6)
  L-homoserine + ATP = O-phospho-L-homoserine + ADP + H(+) [RHEA:13985]
Step 5 of 5: threonine synthase (EC 4.2.3.1). Genes: CBP12_00405 (A0A1Y0CU34)
  O-phospho-L-homoserine + H2O = L-threonine + phosphate [RHEA:10840]

Pathway: L-threonine biosynthesis (amino-acid biosynthesis) in Oceanisphaera avium.
